Thiamine metabolism - Bordetella pertussis 137
KEGG pathway bpeu00730
Organism: Bordetella pertussis 137 (Prokaryotes > Bacteria > Betaproteobacteria > Bordetella)
Derived from the reference map by orthology, which does not show that the pathway is active here.
Class: Metabolism > Metabolism of cofactors and vitamins

Thiamine biosynthesis, prokaryotes, AIR (+ DXP/tyrosine) => TMP/TPP (module M00127, partly present):
(1) Sulfur-carrier protein => Adenylyl-[sulfur-carrier protein]. Reaction R07459. No gene is listed for this step.
(2) Adenylyl-[sulfur-carrier protein] => Thiocarboxy-[sulfur-carrier protein]. Reaction R07461. No gene is listed for this step.
(3) New starting compound: L-Tyrosine => Iminoglycine. Reaction R10246. No gene is listed for this step.
(4) 1-Deoxy-D-xylulose 5-phosphate + Iminoglycine + Thiocarboxy-[sulfur-carrier protein] => 2-[(2R,5Z)-2-Carboxy-4-methylthiazol-5(2H)-ylidene]ethyl phosphate. 1-Deoxy-D-xylulose 5-phosphate + Iminoglycine + Thiocarboxy-[sulfur-carrier protein] <=> 2-[(2R,5Z)-2-Carboxy-4-methylthiazol-5(2H)-ylidene]ethyl phosphate + Sulfur-carrier protein + 2 H2O (R10247, EC 2.8.1.10). Catalysed by thiazole synthase: thiG (Q425_38500).
(5) 2-[(2R,5Z)-2-Carboxy-4-methylthiazol-5(2H)-ylidene]ethyl phosphate => 2-(2-Carboxy-4-methylthiazol-5-yl)ethyl phosphate. Reaction R09977. No gene is listed for this step.
(6) New starting compound: Aminoimidazole ribotide => 4-Amino-2-methyl-5-(phosphooxymethyl)pyrimidine. Aminoimidazole ribotide + S-Adenosyl-L-methionine <=> 4-Amino-2-methyl-5-(phosphooxymethyl)pyrimidine + 5'-Deoxyadenosine + L-Methionine + Formate + CO (R03472, EC 4.1.99.17). Catalysed by phosphomethylpyrimidine synthase: thiC (Q425_37030).
(7) 4-Amino-2-methyl-5-(phosphooxymethyl)pyrimidine => 4-Amino-5-hydroxymethyl-2-methylpyrimidine diphosphate. ATP + 4-Amino-2-methyl-5-(phosphooxymethyl)pyrimidine <=> ADP + 4-Amino-5-hydroxymethyl-2-methylpyrimidine diphosphate (R04509, EC 2.7.4.7). Catalysed by hydroxymethylpyrimidine/phosphomethylpyrimidine kinase: thiD (Q425_35200), thiD (Q425_38490).
(8) 4-Amino-5-hydroxymethyl-2-methylpyrimidine diphosphate + 2-(2-Carboxy-4-methylthiazol-5-yl)ethyl phosphate => Thiamin monophosphate. 4-Amino-5-hydroxymethyl-2-methylpyrimidine diphosphate + 2-(2-Carboxy-4-methylthiazol-5-yl)ethyl phosphate <=> Thiamin monophosphate + Diphosphate + CO2 (R10712, EC 2.5.1.3). Catalysed by thiamine-phosphate pyrophosphorylase: thiE (Q425_35210).
(9) Thiamin monophosphate => Thiamin diphosphate. ATP + Thiamin monophosphate <=> ADP + Thiamin diphosphate (R00617, EC 2.7.4.16). Catalysed by thiamine-monophosphate kinase: thiL (Q425_6150).

Thiamine salvage pathway, HMP/HET => TMP (module M00899, partly present):
(1) 5-(2-Hydroxyethyl)-4-methylthiazole => 4-Methyl-5-(2-phosphooxyethyl)thiazole. Reaction R04448. No gene is listed for this step.
(2) New starting compound: 4-Amino-5-hydroxymethyl-2-methylpyrimidine => 4-Amino-2-methyl-5-(phosphooxymethyl)pyrimidine. ATP + 4-Amino-5-hydroxymethyl-2-methylpyrimidine <=> ADP + 4-Amino-2-methyl-5-(phosphooxymethyl)pyrimidine (R03471, EC 2.7.1.49). Catalysed by hydroxymethylpyrimidine/phosphomethylpyrimidine kinase: thiD.
(3) 4-Amino-2-methyl-5-(phosphooxymethyl)pyrimidine => 4-Amino-5-hydroxymethyl-2-methylpyrimidine diphosphate. Reaction R04509 (thiD), as in step 7 of module M00127.
(4) 4-Amino-5-hydroxymethyl-2-methylpyrimidine diphosphate + 4-Methyl-5-(2-phosphooxyethyl)thiazole => Thiamin monophosphate. 4-Amino-5-hydroxymethyl-2-methylpyrimidine diphosphate + 4-Methyl-5-(2-phosphooxyethyl)thiazole <=> Diphosphate + Thiamin monophosphate (R03223, EC 2.5.1.3). Catalysed by thiamine-phosphate pyrophosphorylase: thiE.

Further reactions:
- Thiamin monophosphate => Thiamine. Thiamin monophosphate + H2O <=> Thiamine + Orthophosphate (R02135, EC 3.1.3.100). Catalysed by ribosome biogenesis GTPase / thiamine phosphate phosphatase: Q425_11450.
- Thiamin diphosphate => Thiamin monophosphate. Thiamin diphosphate + H2O <=> Thiamin monophosphate + Orthophosphate (R00615, EC 3.6.1.-). Catalysed by ribosome biogenesis GTPase / thiamine phosphate phosphatase: Q425_11450.
- Thiamin diphosphate => Thiamin triphosphate. Thiamin diphosphate + ADP <=> Thiamin triphosphate + AMP (R11319, EC 2.7.4.3). Catalysed by adenylate kinase: adk (Q425_26070).
- D-Glyceraldehyde 3-phosphate + Pyruvate => 1-Deoxy-D-xylulose 5-phosphate. Pyruvate + D-Glyceraldehyde 3-phosphate <=> 1-Deoxy-D-xylulose 5-phosphate + CO2 (R05636, EC 2.2.1.7). Catalysed by 1-deoxy-D-xylulose-5-phosphate synthase: dxs (Q425_25800).
- [Enzyme]-cysteine + L-Cysteine => [Enzyme]-S-sulfanylcysteine. [Enzyme]-cysteine + L-Cysteine <=> [Enzyme]-S-sulfanylcysteine + L-Alanine (R07460, EC 2.8.1.7). Catalysed by cysteine desulfurase: iscS (Q425_19770).
